EMBL GEMs Shewanella piezotolerans WP3: Amino acids and related molecules
Organism: Shewanella piezotolerans WP3
6 reactions and 4 genes.
The model file names no subsystems; reactions are grouped by the subsystem or pathway that their identifiers have in BiGG, VMH, KEGG or MetaCyc, so a group may be only a fragment of its pathway.

1. Tetrahydrodipicolinate acetyltransferase (APATi), EC 2.3.1.-, 2.3.1.89
   Acetyl-CoA + H2O + 2,3,4,5-Tetrahydrodipicolinate => CoA + N Acetyl L 2 amino 6 oxopimelate  (cytosol)
   Genes: WP_020913521.1

2. Acetyl L L diaminopimelate aminotransferase (APTA1i)
   L-Glutamate + N Acetyl L 2 amino 6 oxopimelate => 2-Oxoglutarate + N6 Acetyl LL 2 6 diaminopimelate  (cytosol)

3. N6 acetyl LL 2 6 diaminoheptanedioate amidohydrolase (ADPDA)
   H2O + N6 Acetyl LL 2 6 diaminopimelate <=> LL-2,6-Diaminoheptanedioate + Acetate  (cytosol)
   Genes: WP_020913604.1

4. Dihydroxy acid dehydratase  2 3 dihydroxy 3 methylpentanoate (DHAD3)
   (R)-2,3-Dihydroxy-3-methylpentanoate => H2O + R 2 Oxo 3 methylpentanoate  (cytosol)

5. Isoleucine dehydrogenase (ILEDHr), EC 1.4.1.20, 1.4.1.9
   H2O + L-Isoleucine + NAD+ <=> H+ + NADH + Ammonium + R 2 Oxo 3 methylpentanoate  (cytosol)
   Genes: WP_020911997.1

6. Ornithine carbamoyltransferase (OCBT_1), EC 2.1.3.3
   Carbamoyl phosphate + L Ornithine <=> L-Citrulline + H+ + Phosphate  (cytosol)
   Genes: WP_020912175.1

Genes: WP_020913604.1, WP_020913521.1, WP_020911997.1, WP_020912175.1